Cornified envelope formation - Bradyrhizobium septentrionale
KEGG pathway bsep04382
Organism: Bradyrhizobium septentrionale (Prokaryotes > Bacteria > Alphaproteobacteria > Bradyrhizobium)
Derived from the reference map by orthology, which does not show that the pathway is active here.
Class: Organismal Systems > Development and regeneration

## Genes
  HAP48_0040895: oxidoreductase [K04708; EC 1.1.1.102]
  hutH (HAP48_0032555): histidine ammonia-lyase [K01745; EC 4.3.1.3]
